Organism: Buteo japonicus. Proteins placed by automatic annotation (unreviewed entries).

Sub-pathway: orotate from (S)-dihydroorotate (quinone route)
Step 1 of 1: dihydroorotate dehydrogenase (quinone) (EC 1.3.5.2). Genes: ENSBJAG00000000634.1 (A0A8B9Z2A2)
  (S)-dihydroorotate + a quinone = orotate + a quinol [RHEA:30187]

Sub-pathway: UMP from orotate
Step 2 of 2: orotidine-5'-phosphate decarboxylase (EC 4.1.1.23); orotate phosphoribosyltransferase (EC 2.4.2.10). Genes: ENSBJAG00000006844.1 (A0A8C0B114)
  orotidine 5'-phosphate + H(+) = UMP + CO2 [RHEA:11596]
  orotidine 5'-phosphate + diphosphate = orotate + 5-phospho-alpha-D-ribose 1-diphosphate [RHEA:10380]

Pathway: UMP biosynthesis via de novo pathway (pyrimidine metabolism) in Buteo japonicus.
